Cell cycle organisation > mitosis and meiosis > meiotic recombination > meiotic crossover > class II interference-insensitive crossover pathway > MUS81-independent pathway > meiotic crossover formation factor (FANCD2)
Oryza brachyantha, MapMan bin assignment (PLAZA 5.0)

Identifier: 13.3.5.5.2.2.2
Parent bin: Cell cycle organisation > mitosis and meiosis > meiotic recombination > meiotic crossover > class II interference-insensitive crossover pathway > MUS81-independent pathway

Genes assigned to this bin (1):
- OB07G12640
